Organism: Opitutae bacterium ISCC 51, genome GCA_014529665.2 (Verrucomicrobiota); 8 of 12 orthologous groups of one pathway present.

- MetL1, Aspartate kinase (COG0527; EC 2.7.2.4): F7C95_12635 (QXD22786.1, 405 aa)
  L-aspartate + ATP = 4-phospho-L-aspartate + ADP
- Asd, Aspartate-semialdehyde dehydrogenase (COG0136; EC 1.2.1.11): F7C95_05340 (QXD25321.1, 343 aa)
  L-aspartate 4-semialdehyde + phosphate + NADP(+) = 4-phospho-L-aspartate + NADPH + H(+)
- DapA, 4-hydroxy-tetrahydrodipicolinate synthase (COG0329; EC 4.3.3.7): F7C95_04420 (QXD25151.1, 309 aa), F7C95_06480 (QXD25537.1, 310 aa), F7C95_07410 (QXD25707.1, 324 aa), F7C95_08640 (QXD25935.1, 311 aa), F7C95_09020 (QXD26004.1, 298 aa), F7C95_09385 (QXD26062.1, 300 aa), F7C95_12970 (QXD22849.1, 354 aa), F7C95_14750 (QXD23177.1, 334 aa), F7C95_14825 (QXD23186.1, 310 aa)
  L-aspartate 4-semialdehyde + pyruvate = (2S,4S)-4-hydroxy-2,3,4,5-tetrahydrodipicolinate + H2O + H(+)
- DapB, 4-hydroxy-tetrahydrodipicolinate reductase (COG0289; EC 1.17.1.8): F7C95_09015 (QXD26003.1, 243 aa)
  (1) (S)-2,3,4,5-tetrahydrodipicolinate + NAD(+) + H2O = (2S,4S)-4-hydroxy-2,3,4,5-tetrahydrodipicolinate + NADH + H(+). (2) (S)-2,3,4,5-tetrahydrodipicolinate + NADP(+) + H2O = (2S,4S)-4-hydroxy-2,3,4,5-tetrahydrodipicolinate + NADPH + H(+)
- AbgB, N-acetyldiaminopimelate deacetylase (COG1473; EC 3.5.1.47): F7C95_02540 (QXD24800.1, 392 aa), F7C95_04990 (QXD25257.1, 479 aa), F7C95_08555 (QXD25919.1, 480 aa), F7C95_12770 (QXD22811.1, 429 aa)
  N-acetyl-(2S,6S)-2,6-diaminopimelate + H2O = (2S,6S)-2,6-diaminopimelate + acetate
- DapF, Diaminopimelate epimerase (COG0253; EC 5.1.1.7): F7C95_13000 (QXD26363.1, 270 aa)
  (2S,6S)-2,6-diaminopimelate = meso-2,6-diaminopimelate
- LysA, Diaminopimelate decarboxylase (COG0019; EC 4.1.1.20): F7C95_00155 (QXD24357.1, 420 aa)
  meso-2,6-diaminopimelate + H(+) = L-lysine + CO2
- ARO8, 2-aminoadipate aminotransferase (COG1167; EC 2.6.1.39): F7C95_00470 (QXD24417.1, 386 aa), F7C95_15820 (QXD23377.1, 420 aa)
  L-2-aminoadipate + 2-oxoglutarate = 2-oxoadipate + L-glutamate
Not found in this genome: DapD (COG2171), LysX (COG0189), Lys2b (COG3320), Saccharopine reductase (COG1748)

Pathway or system: Lysine biosynthesis.
